One subsystem of EMBL GEMs Lewinella persica DSM 23188, a genome-scale metabolic model of Lewinella persica DSM 23188: 3 reactions and 7 genes.
The model file names no subsystems; reactions are grouped by the subsystem or pathway that their identifiers have in BiGG, VMH, KEGG or MetaCyc, so a group may be only a fragment of its pathway.

1. Fumarate reductase / succinate dehydrogenase (irreversible) (periplasmic, membrane potential dissipating)
   Menaquinone 8 [cytosol] + Succinate [cytosol] + 2 H+ [periplasm] -> Fumarate [cytosol] + 2 H+ [cytosol] + Menaquinol 8 [cytosol]
   Genes: WP_020568064.1 and WP_020568065.1 and WP_026231776.1

2. Gamma-hydroxybutyrate dehydrogenase (NADPH), EC 1.1.1.-, 1.1.1.
   H+ + NADPH + Succinic semialdehyde <-> Gamma-hydroxybutyrate + NADP+  (cytosol)
   Genes: WP_020570924.1

3. Inositol 2-dehydrogenase, EC 1.1.1.18
   Myo-Inositol + NAD+ -> H+ + NADH + 2-Inosose  (cytosol)
   Genes: WP_020568958.1 or WP_020571514.1 or WP_020571734.1

Subsystem: Central Metabolism